# Pyruvate metabolism - Prevotella bivia
KEGG pathway pbiv00620
Organism: Prevotella bivia (Prokaryotes > Bacteria > Bacteroidota > Prevotella)
The steps and any description are KEGG's general ones. This genome's genes are matched to them by orthology.
Class: Metabolism > Carbohydrate metabolism

[Pyruvate oxidation, pyruvate => acetyl-CoA (module M00307, complete in this genome)]
1. Pyruvate + Thiamin diphosphate => 2-(alpha-Hydroxyethyl)thiamine diphosphate. Reaction R00014. No gene is listed for this step.
2. 2-(alpha-Hydroxyethyl)thiamine diphosphate + Enzyme N6-(lipoyl)lysine => [Dihydrolipoyllysine-residue acetyltransferase] S-acetyldihydrolipoyllysine + Thiamin diphosphate. Reaction R03270. No gene is listed for this step.
3. [Dihydrolipoyllysine-residue acetyltransferase] S-acetyldihydrolipoyllysine <=> Acetyl-CoA + Enzyme N6-(dihydrolipoyl)lysine. Reaction R02569. No gene is listed for this step.
* Alternative to steps 1-3: Pyruvate => Acetyl-CoA. Pyruvate + CoA + NAD+ <=> Acetyl-CoA + CO2 + NADH + H+ (R00209, EC 1.2.1.104). Catalysed by dihydrolipoyl dehydrogenase: lpdA (QP022_06035). Alternatively: 2 Reduced ferredoxin + Acetyl-CoA + CO2 + 2 H+ <=> 2 Oxidized ferredoxin + Pyruvate + CoA (R01196, EC 1.2.7.1, 1.2.7.11). Catalysed by 2-oxoglutarate/2-oxoacid ferredoxin oxidoreductase subunit alpha: QP022_03410, QP022_05505; 2-oxoglutarate/2-oxoacid ferredoxin oxidoreductase subunit beta: QP022_03405, QP022_05510; pyruvate-ferredoxin/flavodoxin oxidoreductase: nifJ (QP022_08210). Alternatively: Pyruvate + CoA + Oxidized flavodoxin <=> Acetyl-CoA + CO2 + Reduced flavodoxin (R10866, EC 1.2.8.1). Catalysed by pyruvate-ferredoxin/flavodoxin oxidoreductase: nifJ.
4. Enzyme N6-(dihydrolipoyl)lysine <=> Enzyme N6-(lipoyl)lysine. Enzyme N6-(dihydrolipoyl)lysine + NAD+ <=> Enzyme N6-(lipoyl)lysine + NADH + H+ (R07618, EC 1.8.1.4). Catalysed by dihydrolipoyl dehydrogenase: lpdA.

[Phosphate acetyltransferase-acetate kinase pathway, acetyl-CoA => acetate (module M00579, complete in this genome)]
1. Acetyl-CoA <=> Acetyl phosphate. Acetyl-CoA + Orthophosphate <=> CoA + Acetyl phosphate (R00230, EC 2.3.1.8). Catalysed by phosphate acetyltransferase: pta (QP022_03665).
2. Acetyl phosphate <=> Acetate. ATP + Acetate <=> ADP + Acetyl phosphate (R00315, EC 2.7.2.1). Catalysed by acetate kinase: QP022_03660.

[CAM (Crassulacean acid metabolism), light (module M00169, complete in this genome)]
1. (S)-Malate <=> Pyruvate + CO2. (S)-Malate + NADP+ <=> Pyruvate + CO2 + NADPH + H+ (R00216, EC 1.1.1.40). Catalysed by malate dehydrogenase (oxaloacetate-decarboxylating)(NADP+): QP022_05290.
2. Pyruvate <=> Phosphoenolpyruvate. ATP + Pyruvate + Orthophosphate <=> AMP + Phosphoenolpyruvate + Diphosphate (R00206, EC 2.7.9.1). Catalysed by pyruvate, orthophosphate dikinase: ppdK (QP022_07830).

[Further reactions]
* Oxaloacetate <=> (S)-Malate. (S)-Malate + NAD+ <=> Oxaloacetate + NADH + H+ (R00342, EC 1.1.1.37). Catalysed by malate dehydrogenase: QP022_02045.
* Phosphoenolpyruvate => Pyruvate. ATP + Pyruvate <=> ADP + Phosphoenolpyruvate (R00200, EC 2.7.1.40). Catalysed by pyruvate kinase: pyk (QP022_09015).
* Pyruvate => Oxaloacetate. ATP + Pyruvate + HCO3- <=> ADP + Orthophosphate + Oxaloacetate (R00344, EC 6.4.1.1). Catalysed by pyruvate carboxylase subunit B: QP022_05140.
* Oxaloacetate <=> Phosphoenolpyruvate. ATP + Oxaloacetate <=> ADP + Phosphoenolpyruvate + CO2 (R00341, EC 4.1.1.49). Catalysed by phosphoenolpyruvate carboxykinase (ATP): pckA (QP022_03360).
* Phosphoenolpyruvate => Pyruvate. Nucleoside triphosphate + Pyruvate <=> NDP + Phosphoenolpyruvate (R02320, EC 2.7.1.40). Catalysed by pyruvate kinase: pyk.
* (S)-Malate <=> Fumarate. (S)-Malate <=> Fumarate + H2O (R01082, EC 4.2.1.2). Catalysed by fumarate hydratase, class I: QP022_09470.
* (R)-S-Lactoylglutathione => (R)-Lactate. (R)-S-Lactoylglutathione + H2O <=> Glutathione + (R)-Lactate (R01736, EC 3.1.2.6). Catalysed by hydroxyacylglutathione hydrolase: QP022_06155.

[Compounds on the reference map, across all species]
Pyruvate; Acetyl-CoA; Acetate; Oxaloacetate; Succinate; Formate; Thiamin diphosphate; Phosphoenolpyruvate; Malonyl-CoA; Acetaldehyde; Fumarate; (S)-Malate; (S)-Lactate; Acetyl phosphate; (R)-Lactate; Acetoacetyl-CoA; (S)-Lactaldehyde; Ethanol; Methylglyoxal; (R)-Lactaldehyde; (R)-2-Hydroxybutane-1,2,4-tricarboxylate; (R)-2-Ethylmalate; alpha-Isopropylmalate; Acetylenedicarboxylate; (R)-S-Lactoylglutathione; 2-Hydroxyethylenedicarboxylate; 2-(alpha-Hydroxyethyl)thiamine diphosphate; Acetyl adenylate; 2-Propylmalate; Enzyme N6-(lipoyl)lysine; Enzyme N6-(dihydrolipoyl)lysine; [Dihydrolipoyllysine-residue acetyltransferase] S-acetyldihydrolipoyllysine

[Modules complete in this genome]
* Phosphate acetyltransferase-acetate kinase pathway, acetyl-CoA => acetate (M00579)
* Pyruvate oxidation, pyruvate => acetyl-CoA (M00307)
* CAM (Crassulacean acid metabolism), light (M00169)

[Related pathways]
* Glycolysis / Gluconeogenesis; Citrate cycle (TCA cycle); Fatty acid biosynthesis; Alanine, aspartate and glutamate metabolism; Glycine, serine and threonine metabolism; Valine, leucine and isoleucine biosynthesis; Lysine biosynthesis; Glyoxylate and dicarboxylate metabolism; Propanoate metabolism; Butanoate metabolism; Nicotinate and nicotinamide metabolism
